Pathway: Phenylalanine, tyrosine and tryptophan biosynthesis - Brevundimonas vitis
KEGG pathway bvit00400
Organism: Brevundimonas vitis (Prokaryotes > Bacteria > Alphaproteobacteria > Brevundimonas)
Derived from the reference map by orthology, which does not show that the pathway is active here.
Class: Metabolism > Amino acid metabolism

[Shikimate pathway, phosphoenolpyruvate + erythrose-4P => chorismate (module M00022, complete in this genome)]
1) Phosphoenolpyruvate + D-Erythrose 4-phosphate => 2-Dehydro-3-deoxy-D-arabino-heptonate 7-phosphate. Phosphoenolpyruvate + D-Erythrose 4-phosphate + H2O <=> 2-Dehydro-3-deoxy-D-arabino-heptonate 7-phosphate + Orthophosphate (R01826, EC 2.5.1.54). Catalysed by 3-deoxy-7-phosphoheptulonate synthase: JIP62_00545.
2) 2-Dehydro-3-deoxy-D-arabino-heptonate 7-phosphate => 3-Dehydroquinate. 2-Dehydro-3-deoxy-D-arabino-heptonate 7-phosphate <=> 3-Dehydroquinate + Orthophosphate (R03083, EC 4.2.3.4). Catalysed by 3-dehydroquinate synthase: JIP62_02225.
3) 3-Dehydroquinate <=> 3-Dehydroshikimate. 3-Dehydroquinate <=> 3-Dehydroshikimate + H2O (R03084, EC 4.2.1.10). Catalysed by 3-dehydroquinate dehydratase II: aroQ (JIP62_03440).
4) 3-Dehydroshikimate <=> Shikimate. Shikimate + NADP+ <=> 3-Dehydroshikimate + NADPH + H+ (R02413, EC 1.1.1.25). Catalysed by shikimate dehydrogenase: JIP62_09485.
5) Shikimate => Shikimate 3-phosphate. ATP + Shikimate <=> ADP + Shikimate 3-phosphate (R02412, EC 2.7.1.71). Catalysed by shikimate kinase: JIP62_02230.
6) Shikimate 3-phosphate <=> 5-O-(1-Carboxyvinyl)-3-phosphoshikimate. Phosphoenolpyruvate + Shikimate 3-phosphate <=> Orthophosphate + 5-O-(1-Carboxyvinyl)-3-phosphoshikimate (R03460, EC 2.5.1.19). Catalysed by 3-phosphoshikimate 1-carboxyvinyltransferase: aroA (JIP62_11530).
7) 5-O-(1-Carboxyvinyl)-3-phosphoshikimate => Chorismate. 5-O-(1-Carboxyvinyl)-3-phosphoshikimate <=> Chorismate + Orthophosphate (R01714, EC 4.2.3.5). Catalysed by chorismate synthase: aroC (JIP62_00650).

[Tryptophan biosynthesis, chorismate => tryptophan (module M00023, complete in this genome)]
1) Chorismate => Anthranilate. Chorismate + Ammonia <=> Anthranilate + Pyruvate + H2O (R00985, EC 4.1.3.27). Catalysed by anthranilate synthase component I: trpE (JIP62_02360); anthranilate synthase component II: JIP62_02370. Alternatively: Chorismate + L-Glutamine <=> Anthranilate + Pyruvate + L-Glutamate (R00986, EC 4.1.3.27). Catalysed by anthranilate synthase component I: trpE; anthranilate synthase component II: JIP62_02370.
2) Anthranilate <=> N-(5-Phospho-D-ribosyl)anthranilate. N-(5-Phospho-D-ribosyl)anthranilate + Diphosphate <=> Anthranilate + 5-Phospho-alpha-D-ribose 1-diphosphate (R01073, EC 2.4.2.18). Catalysed by anthranilate phosphoribosyltransferase: trpD (JIP62_02375).
3) N-(5-Phospho-D-ribosyl)anthranilate <=> 1-(2-Carboxyphenylamino)-1-deoxy-D-ribulose 5-phosphate (R03509, EC 5.3.1.24). Catalysed by phosphoribosylanthranilate isomerase: JIP62_11720.
4) 1-(2-Carboxyphenylamino)-1-deoxy-D-ribulose 5-phosphate <=> Indoleglycerol phosphate. 1-(2-Carboxyphenylamino)-1-deoxy-D-ribulose 5-phosphate <=> Indoleglycerol phosphate + CO2 + H2O (R03508, EC 4.1.1.48). Catalysed by indole-3-glycerol phosphate synthase: trpC (JIP62_02380).
5) Indoleglycerol phosphate <=> L-Tryptophan. L-Serine + Indoleglycerol phosphate <=> L-Tryptophan + D-Glyceraldehyde 3-phosphate + H2O (R02722, EC 4.2.1.20). Catalysed by tryptophan synthase alpha chain: JIP62_11730; tryptophan synthase beta chain: trpB (JIP62_11725).

[Further reactions]
  Prephenate => Phenylpyruvate. Prephenate <=> Phenylpyruvate + H2O + CO2 (R01373, EC 4.2.1.51). Catalysed by prephenate dehydratase: JIP62_00555.
  Phenylpyruvate <=> L-Phenylalanine. L-Phenylalanine + 2-Oxoglutarate <=> Phenylpyruvate + L-Glutamate (R00694, EC 2.6.1.1, 2.6.1.9). Catalysed by aspartate aminotransferase: JIP62_14630; histidinol-phosphate aminotransferase: JIP62_09170.
  3-(4-Hydroxyphenyl)pyruvate <=> L-Tyrosine. L-Tyrosine + 2-Oxoglutarate <=> 3-(4-Hydroxyphenyl)pyruvate + L-Glutamate (R00734, EC 2.6.1.1, 2.6.1.9). Catalysed by aspartate aminotransferase: JIP62_14630; histidinol-phosphate aminotransferase: JIP62_09170.
  L-Arogenate => L-Phenylalanine. L-Arogenate <=> L-Phenylalanine + H2O + CO2 (R00691, EC 4.2.1.51). Catalysed by prephenate dehydratase: JIP62_00555.
  Indoleglycerol phosphate <=> Indole. Indoleglycerol phosphate <=> Indole + D-Glyceraldehyde 3-phosphate (R02340, EC 4.2.1.20). Catalysed by tryptophan synthase alpha chain: JIP62_11730; tryptophan synthase beta chain: trpB.
  Indole => L-Tryptophan. L-Serine + Indole <=> L-Tryptophan + H2O (R00674, EC 4.2.1.20). Catalysed by tryptophan synthase alpha chain: JIP62_11730; tryptophan synthase beta chain: trpB.
  L-Phenylalanine => L-Tyrosine. Tetrahydrobiopterin + L-Phenylalanine + Oxygen <=> Dihydrobiopterin + L-Tyrosine + H2O (R01795, EC 1.14.16.1). Catalysed by phenylalanine-4-hydroxylase: JIP62_04775.

[Modules complete in this genome]
  Shikimate pathway, phosphoenolpyruvate + erythrose-4P => chorismate (M00022)
  Tryptophan biosynthesis, chorismate => tryptophan (M00023)
